One subsystem of 61622 (GEMsforTrophicLevels), a genome-scale metabolic model of Rhinopithecus roxellana: 25 reactions and 13 genes.

reaction | equation | compartment | EC | gene rule | PMID
HMR_5151 | 1827 ATP + 13 glycyl-tRNA(gly) + 1828 H2O + 63 L-alanyl-tRNA(ala) + 27 L-arginyl-tRNA(arg) + 17 L-asparaginyl-tRNA(asn) + 36 L-aspartyl-tRNA(asp) + 35 L-cysteinyl-tRNA(cys) + 20 L-glutaminyl-tRNA(gln) + 62 L-glutamyl-tRNA(glu) + 16 L-histidyl-tRNA(his) + 9 L-isoleucyl-tRNA(ile) + 64 L-leucyl-tRNA(leu) + 60 L-lysyl-tRNA(lys) + 7 L-methionyl-tRNA(met) + 35 L-phenylalanyl-tRNA(phe) + 24 L-prolyl-tRNA(pro) + 28 L-seryl-tRNA(ser) + 29 L-threonyl-tRNA(thr) + 2 L-tryptophanyl-tRNA(trp) + 19 L-tyrosyl-tRNA(tyr) + 43 L-valyl-tRNA(val) => 1827 ADP + albumin + 2425 H+ + 1827 Pi + 63 tRNA(ala) + 27 tRNA(arg) + 17 tRNA(asn) + 36 tRNA(asp) + 35 tRNA(cys) + 20 tRNA(gln) + 62 tRNA(glu) + 13 tRNA(gly) + 16 tRNA(his) + 9 tRNA(ile) + 64 tRNA(leu) + 60 tRNA(lys) + 7 tRNA(met) + 35 tRNA(phe) + 24 tRNA(pro) + 28 tRNA(ser) + 29 tRNA(thr) + 2 tRNA(trp) + 19 tRNA(tyr) + 43 tRNA(val) | cytosol | - | ALB | -
HMR_5152 | 1269 ATP + 16 glycyl-tRNA(gly) + 1270 H2O + 34 L-alanyl-tRNA(ala) + 16 L-arginyl-tRNA(arg) + 19 L-asparaginyl-tRNA(asn) + 25 L-aspartyl-tRNA(asp) + 3 L-cysteinyl-tRNA(cys) + 17 L-glutaminyl-tRNA(gln) + 29 L-glutamyl-tRNA(glu) + 9 L-histidyl-tRNA(his) + 20 L-isoleucyl-tRNA(ile) + 59 L-leucyl-tRNA(leu) + 26 L-lysyl-tRNA(lys) + 14 L-methionyl-tRNA(met) + 25 L-phenylalanyl-tRNA(phe) + 16 L-prolyl-tRNA(pro) + 30 L-seryl-tRNA(ser) + 29 L-threonyl-tRNA(thr) + 3 L-tryptophanyl-tRNA(trp) + 9 L-tyrosyl-tRNA(tyr) + 24 L-valyl-tRNA(val) => 1269 ADP + antichymotrypsin + 1680 H+ + 1269 Pi + 34 tRNA(ala) + 16 tRNA(arg) + 19 tRNA(asn) + 25 tRNA(asp) + 3 tRNA(cys) + 17 tRNA(gln) + 29 tRNA(glu) + 16 tRNA(gly) + 9 tRNA(his) + 20 tRNA(ile) + 59 tRNA(leu) + 26 tRNA(lys) + 14 tRNA(met) + 25 tRNA(phe) + 16 tRNA(pro) + 30 tRNA(ser) + 29 tRNA(thr) + 3 tRNA(trp) + 9 tRNA(tyr) + 24 tRNA(val) | cytosol | - | SERPINA3 | -
HMR_5153 | 1254 ATP + 24 glycyl-tRNA(gly) + 1255 H2O + 26 L-alanyl-tRNA(ala) + 7 L-arginyl-tRNA(arg) + 19 L-asparaginyl-tRNA(asn) + 24 L-aspartyl-tRNA(asp) + 3 L-cysteinyl-tRNA(cys) + 18 L-glutaminyl-tRNA(gln) + 32 L-glutamyl-tRNA(glu) + 13 L-histidyl-tRNA(his) + 20 L-isoleucyl-tRNA(ile) + 51 L-leucyl-tRNA(leu) + 34 L-lysyl-tRNA(lys) + 10 L-methionyl-tRNA(met) + 27 L-phenylalanyl-tRNA(phe) + 19 L-prolyl-tRNA(pro) + 25 L-seryl-tRNA(ser) + 30 L-threonyl-tRNA(thr) + 3 L-tryptophanyl-tRNA(trp) + 6 L-tyrosyl-tRNA(tyr) + 27 L-valyl-tRNA(val) => 1254 ADP + antitrypsin + 1657 H+ + 1254 Pi + 26 tRNA(ala) + 7 tRNA(arg) + 19 tRNA(asn) + 24 tRNA(asp) + 3 tRNA(cys) + 18 tRNA(gln) + 32 tRNA(glu) + 24 tRNA(gly) + 13 tRNA(his) + 20 tRNA(ile) + 51 tRNA(leu) + 34 tRNA(lys) + 10 tRNA(met) + 27 tRNA(phe) + 19 tRNA(pro) + 25 tRNA(ser) + 30 tRNA(thr) + 3 tRNA(trp) + 6 tRNA(tyr) + 27 tRNA(val) | cytosol | - | SERPINA1 | -
HMR_5154 | 13683 ATP + 207 glycyl-tRNA(gly) + 13684 H2O + 275 L-alanyl-tRNA(ala) + 150 L-arginyl-tRNA(arg) + 247 L-asparaginyl-tRNA(asn) + 233 L-aspartyl-tRNA(asp) + 25 L-cysteinyl-tRNA(cys) + 230 L-glutaminyl-tRNA(gln) + 298 L-glutamyl-tRNA(glu) + 115 L-histidyl-tRNA(his) + 285 L-isoleucyl-tRNA(ile) + 533 L-leucyl-tRNA(leu) + 357 L-lysyl-tRNA(lys) + 79 L-methionyl-tRNA(met) + 224 L-phenylalanyl-tRNA(phe) + 171 L-prolyl-tRNA(pro) + 392 L-seryl-tRNA(ser) + 300 L-threonyl-tRNA(thr) + 37 L-tryptophanyl-tRNA(trp) + 151 L-tyrosyl-tRNA(tyr) + 252 L-valyl-tRNA(val) => 13683 ADP + apoB100 + 18220 H+ + 13683 Pi + 275 tRNA(ala) + 150 tRNA(arg) + 247 tRNA(asn) + 233 tRNA(asp) + 25 tRNA(cys) + 230 tRNA(gln) + 298 tRNA(glu) + 207 tRNA(gly) + 115 tRNA(his) + 285 tRNA(ile) + 533 tRNA(leu) + 357 tRNA(lys) + 79 tRNA(met) + 224 tRNA(phe) + 171 tRNA(pro) + 392 tRNA(ser) + 300 tRNA(thr) + 37 tRNA(trp) + 151 tRNA(tyr) + 252 tRNA(val) | cytosol | - | APOB | -
HMR_5155 | 372 ATP + 6 glycyl-tRNA(gly) + 373 H2O + 11 L-alanyl-tRNA(ala) + 9 L-arginyl-tRNA(arg) + L-asparaginyl-tRNA(asn) + 8 L-aspartyl-tRNA(asp) + 2 L-cysteinyl-tRNA(cys) + 7 L-glutaminyl-tRNA(gln) + 5 L-glutamyl-tRNA(glu) + L-histidyl-tRNA(his) + 4 L-isoleucyl-tRNA(ile) + 20 L-leucyl-tRNA(leu) + 4 L-lysyl-tRNA(lys) + 5 L-methionyl-tRNA(met) + 3 L-phenylalanyl-tRNA(phe) + 9 L-prolyl-tRNA(pro) + 8 L-seryl-tRNA(ser) + 6 L-threonyl-tRNA(thr) + 4 L-tyrosyl-tRNA(tyr) + 11 L-valyl-tRNA(val) => 372 ADP + apo-[ACP] + 496 H+ + 372 Pi + 11 tRNA(ala) + 9 tRNA(arg) + tRNA(asn) + 8 tRNA(asp) + 2 tRNA(cys) + 7 tRNA(gln) + 5 tRNA(glu) + 6 tRNA(gly) + tRNA(his) + 4 tRNA(ile) + 20 tRNA(leu) + 4 tRNA(lys) + 5 tRNA(met) + 3 tRNA(phe) + 9 tRNA(pro) + 8 tRNA(ser) + 6 tRNA(thr) + 4 tRNA(tyr) + 11 tRNA(val) | cytosol | - | - | -
HMR_5156 | 261 ATP + 3 glycyl-tRNA(gly) + 262 H2O + 3 L-alanyl-tRNA(ala) + L-arginyl-tRNA(arg) + L-asparaginyl-tRNA(asn) + 13 L-aspartyl-tRNA(asp) + L-cysteinyl-tRNA(cys) + 3 L-glutaminyl-tRNA(gln) + 9 L-glutamyl-tRNA(glu) + L-histidyl-tRNA(his) + 8 L-isoleucyl-tRNA(ile) + 10 L-leucyl-tRNA(leu) + 7 L-lysyl-tRNA(lys) + 5 L-methionyl-tRNA(met) + 3 L-phenylalanyl-tRNA(phe) + 5 L-prolyl-tRNA(pro) + 3 L-seryl-tRNA(ser) + L-threonyl-tRNA(thr) + 4 L-tyrosyl-tRNA(tyr) + 6 L-valyl-tRNA(val) => 261 ADP + 334 H+ + mitoApo-[ACP] + 261 Pi + 3 tRNA(ala) + tRNA(arg) + tRNA(asn) + 13 tRNA(asp) + tRNA(cys) + 3 tRNA(gln) + 9 tRNA(glu) + 3 tRNA(gly) + tRNA(his) + 8 tRNA(ile) + 10 tRNA(leu) + 7 tRNA(lys) + 5 tRNA(met) + 3 tRNA(phe) + 5 tRNA(pro) + 3 tRNA(ser) + tRNA(thr) + 4 tRNA(tyr) + 6 tRNA(val) | cytosol | - | - | -
HMR_5157 | 249 ATP + 3 glycyl-tRNA(gly) + 250 H2O + 5 L-alanyl-tRNA(ala) + 4 L-arginyl-tRNA(arg) + L-asparaginyl-tRNA(asn) + 4 L-aspartyl-tRNA(asp) + 3 L-glutaminyl-tRNA(gln) + 8 L-glutamyl-tRNA(glu) + 4 L-isoleucyl-tRNA(ile) + 12 L-leucyl-tRNA(leu) + 9 L-lysyl-tRNA(lys) + 2 L-methionyl-tRNA(met) + 4 L-phenylalanyl-tRNA(phe) + 4 L-prolyl-tRNA(pro) + 9 L-seryl-tRNA(ser) + 3 L-threonyl-tRNA(thr) + L-tryptophanyl-tRNA(trp) + 7 L-valyl-tRNA(val) => 249 ADP + apoC1 + 333 H+ + 249 Pi + 5 tRNA(ala) + 4 tRNA(arg) + tRNA(asn) + 4 tRNA(asp) + 3 tRNA(gln) + 8 tRNA(glu) + 3 tRNA(gly) + 4 tRNA(ile) + 12 tRNA(leu) + 9 tRNA(lys) + 2 tRNA(met) + 4 tRNA(phe) + 4 tRNA(pro) + 9 tRNA(ser) + 3 tRNA(thr) + tRNA(trp) + 7 tRNA(val) | cytosol | - | APOC1 | -
HMR_5158 | 303 ATP + 5 glycyl-tRNA(gly) + 304 H2O + 7 L-alanyl-tRNA(ala) + 2 L-arginyl-tRNA(arg) + L-asparaginyl-tRNA(asn) + 4 L-aspartyl-tRNA(asp) + 8 L-glutaminyl-tRNA(gln) + 8 L-glutamyl-tRNA(glu) + L-isoleucyl-tRNA(ile) + 15 L-leucyl-tRNA(leu) + 6 L-lysyl-tRNA(lys) + 3 L-methionyl-tRNA(met) + 4 L-phenylalanyl-tRNA(phe) + 5 L-prolyl-tRNA(pro) + 9 L-seryl-tRNA(ser) + 10 L-threonyl-tRNA(thr) + L-tryptophanyl-tRNA(trp) + 5 L-tyrosyl-tRNA(tyr) + 7 L-valyl-tRNA(val) => 303 ADP + apoC2 + 400 H+ + 303 Pi + 7 tRNA(ala) + 2 tRNA(arg) + tRNA(asn) + 4 tRNA(asp) + 8 tRNA(gln) + 8 tRNA(glu) + 5 tRNA(gly) + tRNA(ile) + 15 tRNA(leu) + 6 tRNA(lys) + 3 tRNA(met) + 4 tRNA(phe) + 5 tRNA(pro) + 9 tRNA(ser) + 10 tRNA(thr) + tRNA(trp) + 5 tRNA(tyr) + 7 tRNA(val) | cytosol | - | APOC2 | -
HMR_5159 | 297 ATP + 3 glycyl-tRNA(gly) + 298 H2O + 15 L-alanyl-tRNA(ala) + 4 L-arginyl-tRNA(arg) + 7 L-aspartyl-tRNA(asp) + 6 L-glutaminyl-tRNA(gln) + 5 L-glutamyl-tRNA(glu) + L-histidyl-tRNA(his) + 11 L-leucyl-tRNA(leu) + 6 L-lysyl-tRNA(lys) + 3 L-methionyl-tRNA(met) + 4 L-phenylalanyl-tRNA(phe) + 3 L-prolyl-tRNA(pro) + 12 L-seryl-tRNA(ser) + 5 L-threonyl-tRNA(thr) + 3 L-tryptophanyl-tRNA(trp) + 2 L-tyrosyl-tRNA(tyr) + 9 L-valyl-tRNA(val) => 297 ADP + apoC3 + 394 H+ + 297 Pi + 15 tRNA(ala) + 4 tRNA(arg) + 7 tRNA(asp) + 6 tRNA(gln) + 5 tRNA(glu) + 3 tRNA(gly) + tRNA(his) + 11 tRNA(leu) + 6 tRNA(lys) + 3 tRNA(met) + 4 tRNA(phe) + 3 tRNA(pro) + 12 tRNA(ser) + 5 tRNA(thr) + 3 tRNA(trp) + 2 tRNA(tyr) + 9 tRNA(val) | cytosol | - | APOC3 | -
HMR_5160 | 8022 ATP + 262 glycyl-tRNA(gly) + 8023 H2O + 134 L-alanyl-tRNA(ala) + 134 L-arginyl-tRNA(arg) + 138 L-asparaginyl-tRNA(asn) + 176 L-aspartyl-tRNA(asp) + 48 L-cysteinyl-tRNA(cys) + 110 L-glutaminyl-tRNA(gln) + 186 L-glutamyl-tRNA(glu) + 62 L-histidyl-tRNA(his) + 104 L-isoleucyl-tRNA(ile) + 166 L-leucyl-tRNA(leu) + 154 L-lysyl-tRNA(lys) + 48 L-methionyl-tRNA(met) + 98 L-phenylalanyl-tRNA(phe) + 114 L-prolyl-tRNA(pro) + 278 L-seryl-tRNA(ser) + 182 L-threonyl-tRNA(thr) + 60 L-tryptophanyl-tRNA(trp) + 98 L-tyrosyl-tRNA(tyr) + 122 L-valyl-tRNA(val) => 8022 ADP + fibrinogen + 10622 H+ + 8022 Pi + 134 tRNA(ala) + 134 tRNA(arg) + 138 tRNA(asn) + 176 tRNA(asp) + 48 tRNA(cys) + 110 tRNA(gln) + 186 tRNA(glu) + 262 tRNA(gly) + 62 tRNA(his) + 104 tRNA(ile) + 166 tRNA(leu) + 154 tRNA(lys) + 48 tRNA(met) + 98 tRNA(phe) + 114 tRNA(pro) + 278 tRNA(ser) + 182 tRNA(thr) + 60 tRNA(trp) + 98 tRNA(tyr) + 122 tRNA(val) | cytosol | - | FGA | -
HMR_5161 | 1218 ATP + 31 glycyl-tRNA(gly) + 1219 H2O + 30 L-alanyl-tRNA(ala) + 9 L-arginyl-tRNA(arg) + 21 L-asparaginyl-tRNA(asn) + 25 L-aspartyl-tRNA(asp) + 12 L-cysteinyl-tRNA(cys) + 17 L-glutaminyl-tRNA(gln) + 25 L-glutamyl-tRNA(glu) + 13 L-histidyl-tRNA(his) + 18 L-isoleucyl-tRNA(ile) + 31 L-leucyl-tRNA(leu) + 35 L-lysyl-tRNA(lys) + 5 L-methionyl-tRNA(met) + 8 L-phenylalanyl-tRNA(phe) + 21 L-prolyl-tRNA(pro) + 18 L-seryl-tRNA(ser) + 22 L-threonyl-tRNA(thr) + 8 L-tryptophanyl-tRNA(trp) + 21 L-tyrosyl-tRNA(tyr) + 36 L-valyl-tRNA(val) => 1218 ADP + 1618 H+ + haptoglobin + 1218 Pi + 30 tRNA(ala) + 9 tRNA(arg) + 21 tRNA(asn) + 25 tRNA(asp) + 12 tRNA(cys) + 17 tRNA(gln) + 25 tRNA(glu) + 31 tRNA(gly) + 13 tRNA(his) + 18 tRNA(ile) + 31 tRNA(leu) + 35 tRNA(lys) + 5 tRNA(met) + 8 tRNA(phe) + 21 tRNA(pro) + 18 tRNA(ser) + 22 tRNA(thr) + 8 tRNA(trp) + 21 tRNA(tyr) + 36 tRNA(val) | cytosol | - | - | -
HMR_5162 | 2430 ATP + 62 glycyl-tRNA(gly) + 2431 H2O + 37 L-alanyl-tRNA(ala) + 42 L-arginyl-tRNA(arg) + 40 L-asparaginyl-tRNA(asn) + 36 L-aspartyl-tRNA(asp) + 48 L-cysteinyl-tRNA(cys) + 31 L-glutaminyl-tRNA(gln) + 56 L-glutamyl-tRNA(glu) + 24 L-histidyl-tRNA(his) + 22 L-isoleucyl-tRNA(ile) + 48 L-leucyl-tRNA(leu) + 49 L-lysyl-tRNA(lys) + 11 L-methionyl-tRNA(met) + 21 L-phenylalanyl-tRNA(phe) + 69 L-prolyl-tRNA(pro) + 56 L-seryl-tRNA(ser) + 61 L-threonyl-tRNA(thr) + 19 L-tryptophanyl-tRNA(trp) + 30 L-tyrosyl-tRNA(tyr) + 48 L-valyl-tRNA(val) => 2430 ADP + 3239 H+ + 2430 Pi + plasminogen + 37 tRNA(ala) + 42 tRNA(arg) + 40 tRNA(asn) + 36 tRNA(asp) + 48 tRNA(cys) + 31 tRNA(gln) + 56 tRNA(glu) + 62 tRNA(gly) + 24 tRNA(his) + 22 tRNA(ile) + 48 tRNA(leu) + 49 tRNA(lys) + 11 tRNA(met) + 21 tRNA(phe) + 69 tRNA(pro) + 56 tRNA(ser) + 61 tRNA(thr) + 19 tRNA(trp) + 30 tRNA(tyr) + 48 tRNA(val) | cytosol | - | PLG | -
HMR_5163 | 1866 ATP + 49 glycyl-tRNA(gly) + 1867 H2O + 42 L-alanyl-tRNA(ala) + 44 L-arginyl-tRNA(arg) + 25 L-asparaginyl-tRNA(asn) + 35 L-aspartyl-tRNA(asp) + 26 L-cysteinyl-tRNA(cys) + 26 L-glutaminyl-tRNA(gln) + 51 L-glutamyl-tRNA(glu) + 13 L-histidyl-tRNA(his) + 22 L-isoleucyl-tRNA(ile) + 51 L-leucyl-tRNA(leu) + 29 L-lysyl-tRNA(lys) + 9 L-methionyl-tRNA(met) + 21 L-phenylalanyl-tRNA(phe) + 33 L-prolyl-tRNA(pro) + 38 L-seryl-tRNA(ser) + 36 L-threonyl-tRNA(thr) + 14 L-tryptophanyl-tRNA(trp) + 21 L-tyrosyl-tRNA(tyr) + 37 L-valyl-tRNA(val) => 1866 ADP + 2475 H+ + 1866 Pi + prothrombin + 42 tRNA(ala) + 44 tRNA(arg) + 25 tRNA(asn) + 35 tRNA(asp) + 26 tRNA(cys) + 26 tRNA(gln) + 51 tRNA(glu) + 49 tRNA(gly) + 13 tRNA(his) + 22 tRNA(ile) + 51 tRNA(leu) + 29 tRNA(lys) + 9 tRNA(met) + 21 tRNA(phe) + 33 tRNA(pro) + 38 tRNA(ser) + 36 tRNA(thr) + 14 tRNA(trp) + 21 tRNA(tyr) + 37 tRNA(val) | cytosol | - | F2 | -
HMR_5164 | 2094 ATP + 52 glycyl-tRNA(gly) + 2095 H2O + 61 L-alanyl-tRNA(ala) + 27 L-arginyl-tRNA(arg) + 34 L-asparaginyl-tRNA(asn) + 45 L-aspartyl-tRNA(asp) + 40 L-cysteinyl-tRNA(cys) + 17 L-glutaminyl-tRNA(gln) + 42 L-glutamyl-tRNA(glu) + 19 L-histidyl-tRNA(his) + 15 L-isoleucyl-tRNA(ile) + 65 L-leucyl-tRNA(leu) + 58 L-lysyl-tRNA(lys) + 10 L-methionyl-tRNA(met) + 28 L-phenylalanyl-tRNA(phe) + 32 L-prolyl-tRNA(pro) + 41 L-seryl-tRNA(ser) + 30 L-threonyl-tRNA(thr) + 8 L-tryptophanyl-tRNA(trp) + 26 L-tyrosyl-tRNA(tyr) + 48 L-valyl-tRNA(val) => [apotransferin] + 2094 ADP + 2790 H+ + 2094 Pi + 61 tRNA(ala) + 27 tRNA(arg) + 34 tRNA(asn) + 45 tRNA(asp) + 40 tRNA(cys) + 17 tRNA(gln) + 42 tRNA(glu) + 52 tRNA(gly) + 19 tRNA(his) + 15 tRNA(ile) + 65 tRNA(leu) + 58 tRNA(lys) + 10 tRNA(met) + 28 tRNA(phe) + 32 tRNA(pro) + 41 tRNA(ser) + 30 tRNA(thr) + 8 tRNA(trp) + 26 tRNA(tyr) + 48 tRNA(val) | cytosol | - | TFRC | -
HMR_5165 | 951 ATP + 18 glycyl-tRNA(gly) + 952 H2O + 39 L-alanyl-tRNA(ala) + 34 L-arginyl-tRNA(arg) + L-asparaginyl-tRNA(asn) + 11 L-aspartyl-tRNA(asp) + 2 L-cysteinyl-tRNA(cys) + 32 L-glutaminyl-tRNA(gln) + 40 L-glutamyl-tRNA(glu) + 2 L-histidyl-tRNA(his) + 2 L-isoleucyl-tRNA(ile) + 41 L-leucyl-tRNA(leu) + 13 L-lysyl-tRNA(lys) + 8 L-methionyl-tRNA(met) + 4 L-phenylalanyl-tRNA(phe) + 8 L-prolyl-tRNA(pro) + 14 L-seryl-tRNA(ser) + 12 L-threonyl-tRNA(thr) + 8 L-tryptophanyl-tRNA(trp) + 4 L-tyrosyl-tRNA(tyr) + 24 L-valyl-tRNA(val) => 951 ADP + apoE + 1264 H+ + 951 Pi + 39 tRNA(ala) + 34 tRNA(arg) + tRNA(asn) + 11 tRNA(asp) + 2 tRNA(cys) + 32 tRNA(gln) + 40 tRNA(glu) + 18 tRNA(gly) + 2 tRNA(his) + 2 tRNA(ile) + 41 tRNA(leu) + 13 tRNA(lys) + 8 tRNA(met) + 4 tRNA(phe) + 8 tRNA(pro) + 14 tRNA(ser) + 12 tRNA(thr) + 8 tRNA(trp) + 4 tRNA(tyr) + 24 tRNA(val) | cytosol | - | APOE | -
HMR_5166 | 801 ATP + 11 glycyl-tRNA(gly) + 802 H2O + 23 L-alanyl-tRNA(ala) + 17 L-arginyl-tRNA(arg) + 5 L-asparaginyl-tRNA(asn) + 16 L-aspartyl-tRNA(asp) + 19 L-glutaminyl-tRNA(gln) + 30 L-glutamyl-tRNA(glu) + 6 L-histidyl-tRNA(his) + 41 L-leucyl-tRNA(leu) + 22 L-lysyl-tRNA(lys) + 4 L-methionyl-tRNA(met) + 8 L-phenylalanyl-tRNA(phe) + 10 L-prolyl-tRNA(pro) + 16 L-seryl-tRNA(ser) + 12 L-threonyl-tRNA(thr) + 5 L-tryptophanyl-tRNA(trp) + 7 L-tyrosyl-tRNA(tyr) + 15 L-valyl-tRNA(val) => 801 ADP + apoA1 + 1061 H+ + 801 Pi + 23 tRNA(ala) + 17 tRNA(arg) + 5 tRNA(asn) + 16 tRNA(asp) + 19 tRNA(gln) + 30 tRNA(glu) + 11 tRNA(gly) + 6 tRNA(his) + 41 tRNA(leu) + 22 tRNA(lys) + 4 tRNA(met) + 8 tRNA(phe) + 10 tRNA(pro) + 16 tRNA(ser) + 12 tRNA(thr) + 5 tRNA(trp) + 7 tRNA(tyr) + 15 tRNA(val) | cytosol | 3.4.24.19 | BMP1 | -
HMR_5167 | 315 ATP + 5 glycyl-tRNA(gly) + 316 H2O + 8 L-alanyl-tRNA(ala) + 3 L-asparaginyl-tRNA(asn) + 7 L-aspartyl-tRNA(asp) + 5 L-cysteinyl-tRNA(cys) + 5 L-glutaminyl-tRNA(gln) + 10 L-glutamyl-tRNA(glu) + L-histidyl-tRNA(his) + 4 L-isoleucyl-tRNA(ile) + 6 L-leucyl-tRNA(leu) + 12 L-lysyl-tRNA(lys) + 3 L-methionyl-tRNA(met) + 9 L-phenylalanyl-tRNA(phe) + 3 L-prolyl-tRNA(pro) + 7 L-seryl-tRNA(ser) + 4 L-threonyl-tRNA(thr) + L-tryptophanyl-tRNA(trp) + L-tyrosyl-tRNA(tyr) + 11 L-valyl-tRNA(val) => 315 ADP + 415 H+ + 315 Pi + thioredoxin + 8 tRNA(ala) + 3 tRNA(asn) + 7 tRNA(asp) + 5 tRNA(cys) + 5 tRNA(gln) + 10 tRNA(glu) + 5 tRNA(gly) + tRNA(his) + 4 tRNA(ile) + 6 tRNA(leu) + 12 tRNA(lys) + 3 tRNA(met) + 9 tRNA(phe) + 3 tRNA(pro) + 7 tRNA(ser) + 4 tRNA(thr) + tRNA(trp) + tRNA(tyr) + 11 tRNA(val) | cytosol | - | - | 14702039, 15164053, 16097034, 1874447, 1998498, 2176490, 2785919, 3170595
HMR_5168 | 498 ATP + 10 glycyl-tRNA(gly) + 499 H2O + 11 L-alanyl-tRNA(ala) + 9 L-arginyl-tRNA(arg) + 4 L-asparaginyl-tRNA(asn) + 12 L-aspartyl-tRNA(asp) + 3 L-cysteinyl-tRNA(cys) + 10 L-glutaminyl-tRNA(gln) + 6 L-glutamyl-tRNA(glu) + 3 L-histidyl-tRNA(his) + 9 L-isoleucyl-tRNA(ile) + 15 L-leucyl-tRNA(leu) + 11 L-lysyl-tRNA(lys) + 4 L-methionyl-tRNA(met) + 6 L-phenylalanyl-tRNA(phe) + 12 L-prolyl-tRNA(pro) + 8 L-seryl-tRNA(ser) + 12 L-threonyl-tRNA(thr) + 2 L-tryptophanyl-tRNA(trp) + 2 L-tyrosyl-tRNA(tyr) + 17 L-valyl-tRNA(val) => 498 ADP + 666 H+ + mitothioredoxin + 498 Pi + 11 tRNA(ala) + 9 tRNA(arg) + 4 tRNA(asn) + 12 tRNA(asp) + 3 tRNA(cys) + 10 tRNA(gln) + 6 tRNA(glu) + 10 tRNA(gly) + 3 tRNA(his) + 9 tRNA(ile) + 15 tRNA(leu) + 11 tRNA(lys) + 4 tRNA(met) + 6 tRNA(phe) + 12 tRNA(pro) + 8 tRNA(ser) + 12 tRNA(thr) + 2 tRNA(trp) + 2 tRNA(tyr) + 17 tRNA(val) | cytosol | - | - | 10591208, 12032145, 12080052, 15461802, 15489334, 16195549
HMR_5169 | 855 ATP + 21 glycyl-tRNA(gly) + 856 H2O + 21 L-alanyl-tRNA(ala) + 20 L-arginyl-tRNA(arg) + 11 L-asparaginyl-tRNA(asn) + 10 L-aspartyl-tRNA(asp) + 5 L-cysteinyl-tRNA(cys) + 17 L-glutaminyl-tRNA(gln) + 22 L-glutamyl-tRNA(glu) + 6 L-histidyl-tRNA(his) + 10 L-isoleucyl-tRNA(ile) + 31 L-leucyl-tRNA(leu) + 19 L-lysyl-tRNA(lys) + 12 L-methionyl-tRNA(met) + 6 L-phenylalanyl-tRNA(phe) + 12 L-prolyl-tRNA(pro) + 20 L-seryl-tRNA(ser) + 12 L-threonyl-tRNA(thr) + 5 L-tryptophanyl-tRNA(trp) + 4 L-tyrosyl-tRNA(tyr) + 21 L-valyl-tRNA(val) => 855 ADP + 1147 H+ + 855 Pi + STAR + 21 tRNA(ala) + 20 tRNA(arg) + 11 tRNA(asn) + 10 tRNA(asp) + 5 tRNA(cys) + 17 tRNA(gln) + 22 tRNA(glu) + 21 tRNA(gly) + 6 tRNA(his) + 10 tRNA(ile) + 31 tRNA(leu) + 19 tRNA(lys) + 12 tRNA(met) + 6 tRNA(phe) + 12 tRNA(pro) + 20 tRNA(ser) + 12 tRNA(thr) + 5 tRNA(trp) + 4 tRNA(tyr) + 21 tRNA(val) | cytosol | - | - | -
HMR_5170 | 579 ATP + 13 glycyl-tRNA(gly) + 580 H2O + 10 L-alanyl-tRNA(ala) + 4 L-arginyl-tRNA(arg) + 3 L-asparaginyl-tRNA(asn) + 9 L-aspartyl-tRNA(asp) + 8 L-cysteinyl-tRNA(cys) + 4 L-glutaminyl-tRNA(gln) + 11 L-glutamyl-tRNA(glu) + 3 L-histidyl-tRNA(his) + 12 L-isoleucyl-tRNA(ile) + 28 L-leucyl-tRNA(leu) + 11 L-lysyl-tRNA(lys) + 4 L-methionyl-tRNA(met) + 5 L-phenylalanyl-tRNA(phe) + 19 L-prolyl-tRNA(pro) + 20 L-seryl-tRNA(ser) + 10 L-threonyl-tRNA(thr) + 3 L-tryptophanyl-tRNA(trp) + 4 L-tyrosyl-tRNA(tyr) + 12 L-valyl-tRNA(val) => 579 ADP + GM2A + 767 H+ + 579 Pi + 10 tRNA(ala) + 4 tRNA(arg) + 3 tRNA(asn) + 9 tRNA(asp) + 8 tRNA(cys) + 4 tRNA(gln) + 11 tRNA(glu) + 13 tRNA(gly) + 3 tRNA(his) + 12 tRNA(ile) + 28 tRNA(leu) + 11 tRNA(lys) + 4 tRNA(met) + 5 tRNA(phe) + 19 tRNA(pro) + 20 tRNA(ser) + 10 tRNA(thr) + 3 tRNA(trp) + 4 tRNA(tyr) + 12 tRNA(val) | cytosol | - | - | -
HMR_5171 | 975 ATP + 28 glycyl-tRNA(gly) + 976 H2O + 38 L-alanyl-tRNA(ala) + 23 L-arginyl-tRNA(arg) + 5 L-asparaginyl-tRNA(asn) + 14 L-aspartyl-tRNA(asp) + 6 L-cysteinyl-tRNA(cys) + 7 L-glutaminyl-tRNA(gln) + 15 L-glutamyl-tRNA(glu) + 10 L-histidyl-tRNA(his) + 6 L-isoleucyl-tRNA(ile) + 37 L-leucyl-tRNA(leu) + 14 L-lysyl-tRNA(lys) + 14 L-methionyl-tRNA(met) + 10 L-phenylalanyl-tRNA(phe) + 26 L-prolyl-tRNA(pro) + 25 L-seryl-tRNA(ser) + 10 L-threonyl-tRNA(thr) + 3 L-tryptophanyl-tRNA(trp) + 14 L-tyrosyl-tRNA(tyr) + 20 L-valyl-tRNA(val) => 975 ADP + apocytochrome-C + 1308 H+ + 975 Pi + 38 tRNA(ala) + 23 tRNA(arg) + 5 tRNA(asn) + 14 tRNA(asp) + 6 tRNA(cys) + 7 tRNA(gln) + 15 tRNA(glu) + 28 tRNA(gly) + 10 tRNA(his) + 6 tRNA(ile) + 37 tRNA(leu) + 14 tRNA(lys) + 14 tRNA(met) + 10 tRNA(phe) + 26 tRNA(pro) + 25 tRNA(ser) + 10 tRNA(thr) + 3 tRNA(trp) + 14 tRNA(tyr) + 20 tRNA(val) | cytosol | - | - | -
HMR_5172 | 1050 ATP + 18 glycyl-tRNA(gly) + 1051 H2O + 22 L-alanyl-tRNA(ala) + 12 L-arginyl-tRNA(arg) + 12 L-asparaginyl-tRNA(asn) + 26 L-aspartyl-tRNA(asp) + 6 L-cysteinyl-tRNA(cys) + 14 L-glutaminyl-tRNA(gln) + 15 L-glutamyl-tRNA(glu) + 9 L-histidyl-tRNA(his) + 12 L-isoleucyl-tRNA(ile) + 39 L-leucyl-tRNA(leu) + 18 L-lysyl-tRNA(lys) + 8 L-methionyl-tRNA(met) + 20 L-phenylalanyl-tRNA(phe) + 15 L-prolyl-tRNA(pro) + 31 L-seryl-tRNA(ser) + 25 L-threonyl-tRNA(thr) + 7 L-tryptophanyl-tRNA(trp) + 13 L-tyrosyl-tRNA(tyr) + 28 L-valyl-tRNA(val) => 1050 ADP + glycogenin + 1389 H+ + 1050 Pi + 22 tRNA(ala) + 12 tRNA(arg) + 12 tRNA(asn) + 26 tRNA(asp) + 6 tRNA(cys) + 14 tRNA(gln) + 15 tRNA(glu) + 18 tRNA(gly) + 9 tRNA(his) + 12 tRNA(ile) + 39 tRNA(leu) + 18 tRNA(lys) + 8 tRNA(met) + 20 tRNA(phe) + 15 tRNA(pro) + 31 tRNA(ser) + 25 tRNA(thr) + 7 tRNA(trp) + 13 tRNA(tyr) + 28 tRNA(val) | cytosol | - | - | 10395894, 10721716, 15489334, 8602861, 8661012
HMR_5173 | 1404 ATP + 28 glycyl-tRNA(gly) + 1405 H2O + 31 L-alanyl-tRNA(ala) + 19 L-arginyl-tRNA(arg) + 19 L-asparaginyl-tRNA(asn) + 27 L-aspartyl-tRNA(asp) + 19 L-cysteinyl-tRNA(cys) + 16 L-glutaminyl-tRNA(gln) + 34 L-glutamyl-tRNA(glu) + 13 L-histidyl-tRNA(his) + 29 L-isoleucyl-tRNA(ile) + 47 L-leucyl-tRNA(leu) + 33 L-lysyl-tRNA(lys) + 15 L-methionyl-tRNA(met) + 22 L-phenylalanyl-tRNA(phe) + 20 L-prolyl-tRNA(pro) + 37 L-seryl-tRNA(ser) + 18 L-threonyl-tRNA(thr) + 14 L-tyrosyl-tRNA(tyr) + 27 L-valyl-tRNA(val) => 1404 ADP + 1863 H+ + 1404 Pi + PPARA + 31 tRNA(ala) + 19 tRNA(arg) + 19 tRNA(asn) + 27 tRNA(asp) + 19 tRNA(cys) + 16 tRNA(gln) + 34 tRNA(glu) + 28 tRNA(gly) + 13 tRNA(his) + 29 tRNA(ile) + 47 tRNA(leu) + 33 tRNA(lys) + 15 tRNA(met) + 22 tRNA(phe) + 20 tRNA(pro) + 37 tRNA(ser) + 18 tRNA(thr) + 14 tRNA(tyr) + 27 tRNA(val) | cytosol | - | - | -
HMR_5174 | 1425 ATP + 32 glycyl-tRNA(gly) + 1426 H2O + 34 L-alanyl-tRNA(ala) + 22 L-arginyl-tRNA(arg) + 20 L-asparaginyl-tRNA(asn) + 22 L-aspartyl-tRNA(asp) + 10 L-cysteinyl-tRNA(cys) + 13 L-glutaminyl-tRNA(gln) + 31 L-glutamyl-tRNA(glu) + 16 L-histidyl-tRNA(his) + 25 L-isoleucyl-tRNA(ile) + 38 L-leucyl-tRNA(leu) + 35 L-lysyl-tRNA(lys) + 7 L-methionyl-tRNA(met) + 21 L-phenylalanyl-tRNA(phe) + 20 L-prolyl-tRNA(pro) + 43 L-seryl-tRNA(ser) + 25 L-threonyl-tRNA(thr) + 9 L-tryptophanyl-tRNA(trp) + 17 L-tyrosyl-tRNA(tyr) + 35 L-valyl-tRNA(val) => 1425 ADP + 1904 H+ + LPL + 1425 Pi + 34 tRNA(ala) + 22 tRNA(arg) + 20 tRNA(asn) + 22 tRNA(asp) + 10 tRNA(cys) + 13 tRNA(gln) + 31 tRNA(glu) + 32 tRNA(gly) + 16 tRNA(his) + 25 tRNA(ile) + 38 tRNA(leu) + 35 tRNA(lys) + 7 tRNA(met) + 21 tRNA(phe) + 20 tRNA(pro) + 43 tRNA(ser) + 25 tRNA(thr) + 9 tRNA(trp) + 17 tRNA(tyr) + 35 tRNA(val) | cytosol | - | - | -
PROTEIN BS | 0.6 alanine + 0.377 arginine + 0.2881 asparagine + 0.359 aspartate + 0.145 cysteine + 0.386 glutamate + 0.322 glutamine + 0.538 glycine + 0.143 histidine + 0.324 isoleucine + 0.564 leucine + 0.57 lysine + 0.138 methionine + 0.219 phenylalanine + 0.313 proline + 0.43 serine + 0.386 threonine + 0.044 tryptophan + 0.182 tyrosine + 0.416 valine => [protein] | cytosol | - | - | -

Genes: ALB, SERPINA3, SERPINA1, APOB, APOC1, APOC2, APOC3, FGA, PLG, F2, TFRC, APOE, BMP1

Subsystem: Protein assembly